# Zpz_sc00060.1.g00440.1.sm.mk targets (part 1 of 5)

Organism: Zoysia pacifica
Source: PlantRegMap
Method: promoter motif matches that lie in conserved elements or pass the FunTFBS conservation filter

Targets with a functional binding site (FunTFBS) (721):
Zpz_sc00015.1.g00700.1.am.mk, Zpz_sc03696.1.g00030.1.sm.mk, Zpz_sc01449.1.g00020.1.am.mk, Zpz_sc00605.1.g00100.1.am.mkhc, Zpz_sc04482.1.g00010.1.am.mk, Zpz_sc02100.1.g00050.1.sm.mkhc, Zpz_sc00103.1.g00630.1.sm.mkhc, Zpz_sc01384.1.g00080.1.sm.mkhc, Zpz_sc00346.1.g00410.1.sm.mk, Zpz_sc00764.1.g00230.1.sm.mk, Zpz_sc03882.1.g00050.1.sm.mkhc, Zpz_sc01922.1.g00020.1.sm.mk, Zpz_sc02268.1.g00050.1.am.mk, Zpz_sc03014.1.g00010.1.am.mk, Zpz_sc02181.1.g00100.1.sm.mkhc, Zpz_sc00257.1.g00210.1.am.mkhc, Zpz_sc00048.1.g00350.1.sm.mk, Zpz_sc00235.1.g00390.1.am.mk, Zpz_sc01790.1.g00060.1.am.mk, Zpz_sc01483.1.g00090.1.am.mk, Zpz_sc01740.1.g00040.1.sm.mk, Zpz_sc00096.1.g00480.1.am.mk, Zpz_sc00134.1.g00650.1.sm.mkhc, Zpz_sc04567.1.g00050.1.sm.mk, Zpz_sc01483.1.g00100.1.sm.mk,
Zpz_sc00060.1.g00700.1.am.mk, Zpz_sc01892.1.g00030.1.sm.mk, Zpz_sc00285.1.g00050.1.am.mk, Zpz_sc03594.1.g00080.1.am.mk, Zpz_sc00268.1.g00270.1.sm.mkhc, Zpz_sc01531.1.g00060.1.sm.mkhc, Zpz_sc02968.1.g00070.1.sm.mkhc, Zpz_sc00558.1.g00070.1.am.mk, Zpz_sc00556.1.g00180.1.sm.mk, Zpz_sc02466.1.g00080.1.am.mk, Zpz_sc00715.1.g00040.1.sm.mkhc, Zpz_sc00039.1.g00940.1.sm.mk, Zpz_sc00560.1.g00080.1.sm.mkhc, Zpz_sc00190.1.g00130.1.sm.mkhc, Zpz_sc00258.1.g00410.1.am.mk, Zpz_sc00020.1.g00140.1.sm.mkhc, Zpz_sc02227.1.g00020.1.sm.mkhc, Zpz_sc00136.1.g00150.1.am.mk, Zpz_sc00989.1.g00040.1.sm.mk, Zpz_sc04200.1.g00020.1.am.mk, Zpz_sc00789.1.g00040.1.sm.mk, Zpz_sc00003.1.g01680.1.sm.mkhc, Zpz_sc00475.1.g00200.1.am.mk, Zpz_sc00526.1.g00140.1.am.mk, Zpz_sc00035.1.g00500.1.sm.mkhc,
Zpz_sc02498.1.g00130.1.am.mk, Zpz_sc03601.1.g00050.1.am.mk, Zpz_sc00562.1.g00220.1.sm.mkhc, Zpz_sc00181.1.g00600.1.am.mk, Zpz_sc01577.1.g00080.1.am.mk, Zpz_sc02378.1.g00060.1.sm.mkhc, Zpz_sc01710.1.g00050.1.sm.mk, Zpz_sc01056.1.g00160.1.sm.mkhc, Zpz_sc00443.1.g00310.1.sm.mkhc, Zpz_sc00309.1.g00380.1.sm.mkhc, Zpz_sc00121.1.g00240.1.sm.mk, Zpz_sc00281.1.g00350.1.sm.mkhc, Zpz_sc00253.1.g00320.1.sm.mkhc, Zpz_sc00487.1.g00080.1.am.mk, Zpz_sc01827.1.g00100.1.am.mk, Zpz_sc00356.1.g00160.1.es.mkhc, Zpz_sc00476.1.g00030.1.am.mk, Zpz_sc03546.1.g00010.1.sm.mkhc, Zpz_sc02133.1.g00090.1.sm.mkhc, Zpz_sc00314.1.g00030.1.am.mk, Zpz_sc00391.1.g00100.1.am.mkhc, Zpz_sc00067.1.g00240.1.sm.mk, Zpz_sc02929.1.g00010.1.sm.mkhc, Zpz_sc01095.1.g00180.1.am.mk, Zpz_sc01339.1.g00190.1.am.mk,
Zpz_sc00533.1.g00270.1.sm.mkhc, Zpz_sc02185.1.g00050.1.sm.mkhc, Zpz_sc00125.1.g00370.1.sm.mk, Zpz_sc00001.1.g02770.1.am.mk, Zpz_sc03865.1.g00080.1.sm.mkhc, Zpz_sc01134.1.g00220.1.sm.mk, Zpz_sc01699.1.g00180.1.am.mk, Zpz_sc00121.1.g00250.1.sm.mkhc, Zpz_sc05026.1.g00020.1.sm.mkhc, Zpz_sc00004.1.g00430.1.am.mkhc, Zpz_sc00855.1.g00090.1.sm.mk, Zpz_sc00448.1.g00070.1.am.mk, Zpz_sc00140.1.g00380.1.am.mkhc, Zpz_sc00187.1.g00510.1.am.mk, Zpz_sc01738.1.g00040.1.sm.mkhc, Zpz_sc01871.1.g00070.1.sm.mkhc, Zpz_sc01577.1.g00070.1.am.mk, Zpz_sc01802.1.g00070.1.am.mkhc, Zpz_sc04041.1.g00060.1.sm.mkhc, Zpz_sc00501.1.g00170.1.am.mk, Zpz_sc01314.1.g00010.1.am.mk, Zpz_sc02013.1.g00160.1.am.mkhc, Zpz_sc00143.1.g00550.1.sm.mk, Zpz_sc00206.1.g00160.1.am.mk, Zpz_sc02464.1.g00060.1.sm.mk,
Zpz_sc00309.1.g00460.1.sm.mk, Zpz_sc02513.1.g00050.1.sm.mk, Zpz_sc00146.1.g00550.1.sm.mkhc, Zpz_sc03918.1.g00020.1.am.mk, Zpz_sc00077.1.g00270.1.sm.mkhc, Zpz_sc00505.1.g00110.1.am.mk, Zpz_sc00471.1.g00310.1.am.mk, Zpz_sc00596.1.g00180.1.sm.mkhc, Zpz_sc04530.1.g00020.1.sm.mkhc, Zpz_sc00027.1.g00580.1.sm.mk, Zpz_sc01825.1.g00040.1.sm.mkhc, Zpz_sc01045.1.g00090.1.sm.mkhc, Zpz_sc00437.1.g00240.1.am.mk, Zpz_sc02499.1.g00050.1.am.mk, Zpz_sc00188.1.g00330.1.sm.mkhc, Zpz_sc01990.1.g00110.1.sm.mkhc, Zpz_sc00505.1.g00100.1.am.mk, Zpz_sc00031.1.g00370.1.sm.mkhc, Zpz_sc03649.1.g00030.1.am.mk, Zpz_sc00242.1.g00380.1.sm.mkhc, Zpz_sc00947.1.g00040.1.am.mk, Zpz_sc02644.1.g00060.1.am.mk, Zpz_sc01605.1.g00030.1.sm.mk, Zpz_sc01103.1.g00100.1.sm.mk, Zpz_sc00002.1.g01810.1.sm.mk,
Zpz_sc02268.1.g00040.1.am.mk, Zpz_sc00596.1.g00340.1.am.mkhc, Zpz_sc00628.1.g00160.1.sm.mk, Zpz_sc01350.1.g00190.1.sm.mk, Zpz_sc00146.1.g00410.1.sm.mkhc, Zpz_sc00192.1.g00260.1.sm.mkhc, Zpz_sc01901.1.g00110.1.sm.mkhc, Zpz_sc00067.1.g00270.1.sm.mk, Zpz_sc01761.1.g00070.1.sm.mk, Zpz_sc00327.1.g00180.1.sm.mkhc, Zpz_sc00004.1.g00220.1.sm.mkhc, Zpz_sc00524.1.g00040.1.sm.mkhc, Zpz_sc00537.1.g00040.1.sm.mk, Zpz_sc00047.1.g00640.1.sm.mkhc, Zpz_sc01714.1.g00030.1.sm.mk, Zpz_sc02064.1.g00020.1.am.mk, Zpz_sc04755.1.g00030.1.sm.mk, Zpz_sc02067.1.g00080.1.sm.mkhc, Zpz_sc01511.1.g00040.1.sm.mk, Zpz_sc01857.1.g00100.1.sm.mkhc, Zpz_sc00708.1.g00100.1.sm.mkhc, Zpz_sc02083.1.g00020.1.sm.mkhc, Zpz_sc00339.1.g00270.1.sm.mkhc, Zpz_sc00426.1.g00330.1.sm.mk, Zpz_sc00661.1.g00320.1.sm.mk,
Zpz_sc00095.1.g00640.1.sm.mkhc, Zpz_sc04567.1.g00060.1.am.mk, Zpz_sc00246.1.g00230.1.am.mk, Zpz_sc02688.1.g00060.1.am.mk, Zpz_sc00206.1.g00460.1.sm.mk, Zpz_sc00084.1.g00510.1.sm.mkhc, Zpz_sc01713.1.g00110.1.am.mk, Zpz_sc00140.1.g00500.1.am.mk, Zpz_sc00304.1.g00370.1.am.mk, Zpz_sc04921.1.g00020.1.am.mk, Zpz_sc00665.1.g00290.1.sm.mkhc, Zpz_sc00168.1.g00100.1.sm.mkhc, Zpz_sc03407.1.g00060.1.sm.mk, Zpz_sc00889.1.g00010.1.sm.mk, Zpz_sc00001.1.g00490.1.sm.mkhc, Zpz_sc01237.1.g00060.1.sm.mkhc, Zpz_sc03074.1.g00090.1.sm.mkhc, Zpz_sc00107.1.g00130.1.sm.mkhc, Zpz_sc01699.1.g00190.1.am.mk, Zpz_sc00279.1.g00460.1.sm.mkhc, Zpz_sc00366.1.g00080.1.am.mk, Zpz_sc01902.1.g00050.1.sm.mkhc, Zpz_sc00046.1.g00430.1.sm.mkhc, Zpz_sc00849.1.g00040.1.sm.mk, Zpz_sc01128.1.g00230.1.am.mk,
Zpz_sc01449.1.g00030.1.sm.mkhc, Zpz_sc00235.1.g00070.1.sm.mk, Zpz_sc00351.1.g00030.1.sm.mk, Zpz_sc00180.1.g00160.1.sm.mkhc, Zpz_sc00040.1.g00330.1.sm.mk, Zpz_sc02916.1.g00020.1.am.mk, Zpz_sc04668.1.g00030.1.sm.mkhc, Zpz_sc00481.1.g00130.1.sm.mk, Zpz_sc01282.1.g00180.1.sm.mk, Zpz_sc04077.1.g00020.1.sm.mkhc, Zpz_sc01239.1.g00090.1.am.mkhc, Zpz_sc00448.1.g00270.1.sm.mkhc, Zpz_sc00117.1.g00560.1.sm.mkhc, Zpz_sc00226.1.g00010.1.am.mk, Zpz_sc00174.1.g00230.1.sm.mkhc, Zpz_sc03950.1.g00020.1.sm.mkhc, Zpz_sc03955.1.g00010.1.am.mk, Zpz_sc00419.1.g00340.1.am.mk, Zpz_sc05322.1.g00030.1.am.mk, Zpz_sc00166.1.g00390.1.am.mk, Zpz_sc01709.1.g00040.1.am.mk, Zpz_sc02319.1.g00110.1.sm.mk, Zpz_sc00096.1.g00200.1.sm.mkhc, Zpz_sc01168.1.g00210.1.sm.mkhc, Zpz_sc00281.1.g00340.1.sm.mk,
Zpz_sc04224.1.g00030.1.sm.mk, Zpz_sc02095.1.g00020.1.am.mk, Zpz_sc00053.1.g00610.1.sm.mkhc, Zpz_sc00122.1.g00100.1.sm.mk, Zpz_sc01841.1.g00060.1.sm.mkhc, Zpz_sc00002.1.g00020.1.am.mk, Zpz_sc01496.1.g00030.1.am.mk, Zpz_sc02239.1.g00050.1.am.mk, Zpz_sc00892.1.g00070.1.am.mk, Zpz_sc01066.1.g00090.1.sm.mk, Zpz_sc00417.1.g00100.1.sm.mkhc, Zpz_sc00300.1.g00060.1.sm.mkhc, Zpz_sc02731.1.g00050.1.sm.mkhc, Zpz_sc02356.1.g00070.1.am.mk, Zpz_sc00836.1.g00130.1.sm.mkhc, Zpz_sc01148.1.g00040.1.sm.mkhc, Zpz_sc03270.1.g00030.1.sm.mk, Zpz_sc00258.1.g00400.1.am.mk, Zpz_sc00426.1.g00340.1.am.mk, Zpz_sc00581.1.g00190.1.am.mk, Zpz_sc03142.1.g00030.1.am.mk, Zpz_sc01055.1.g00140.1.sm.mkhc, Zpz_sc01539.1.g00040.1.sm.mkhc, Zpz_sc00232.1.g00210.1.sm.mkhc, Zpz_sc00200.1.g00550.1.am.mk,
Zpz_sc00289.1.g00240.1.am.mk, Zpz_sc03010.1.g00040.1.sm.mkhc, Zpz_sc01689.1.g00150.1.sm.mkhc, Zpz_sc00293.1.g00060.1.sm.mkhc, Zpz_sc00015.1.g00110.1.sm.mkhc, Zpz_sc00110.1.g00110.1.am.mkhc, Zpz_sc00519.1.g00070.1.am.mkhc, Zpz_sc00767.1.g00050.1.sm.mkhc, Zpz_sc00257.1.g00220.1.sm.mk, Zpz_sc00980.1.g00170.1.sm.mkhc, Zpz_sc00954.1.g00210.1.sm.mk, Zpz_sc00746.1.g00040.1.sm.mkhc, Zpz_sc00109.1.g00330.1.sm.mk, Zpz_sc01046.1.g00070.1.am.mk, Zpz_sc00294.1.g00160.1.sm.mk, Zpz_sc02772.1.g00010.1.sm.mkhc, Zpz_sc00795.1.g00050.1.am.mk, Zpz_sc02345.1.g00080.1.am.mk, Zpz_sc00924.1.g00030.1.am.mk, Zpz_sc00831.1.g00170.1.sm.mk, Zpz_sc01491.1.g00100.1.sm.mk, Zpz_sc01662.1.g00120.1.sm.mkhc, Zpz_sc00952.1.g00110.1.am.mk, Zpz_sc02016.1.g00190.1.sm.mk, Zpz_sc00966.1.g00270.1.am.mk,
Zpz_sc00121.1.g00680.1.sm.mkhc, Zpz_sc01118.1.g00140.1.sm.mk, Zpz_sc03086.1.g00030.1.am.mk, Zpz_sc00155.1.g00570.1.sm.mk, Zpz_sc02493.1.g00120.1.sm.mkhc, Zpz_sc01317.1.g00120.1.sm.mkhc, Zpz_sc00159.1.g00120.1.am.mk, Zpz_sc00237.1.g00550.1.am.mk, Zpz_sc00088.1.g00060.1.am.mkhc, Zpz_sc00382.1.g00110.1.sm.mkhc, Zpz_sc01115.1.g00190.1.sm.mkhc, Zpz_sc00041.1.g00250.1.sm.mk, Zpz_sc01556.1.g00120.1.sm.mkhc, Zpz_sc00632.1.g00160.1.am.mk, Zpz_sc00148.1.g00400.1.am.mkhc, Zpz_sc03711.1.g00020.1.sm.mk, Zpz_sc00717.1.g00310.1.am.mk, Zpz_sc01937.1.g00130.1.sm.mkhc, Zpz_sc00167.1.g00080.1.sm.mkhc, Zpz_sc00077.1.g00200.1.am.mk, Zpz_sc00060.1.g00710.1.am.mk, Zpz_sc00782.1.g00120.1.am.mk, Zpz_sc04388.1.g00010.1.sm.mkhc, Zpz_sc00091.1.g00150.1.am.mk, Zpz_sc00282.1.g00300.1.sm.mkhc,
Zpz_sc01212.1.g00210.1.sm.mk, Zpz_sc04862.1.g00030.1.am.mk, Zpz_sc02808.1.g00030.1.sm.mkhc, Zpz_sc01996.1.g00040.1.sm.mkhc, Zpz_sc00518.1.g00080.1.sm.mkhc, Zpz_sc03731.1.g00040.1.am.mk, Zpz_sc00966.1.g00280.1.sm.mkhc, Zpz_sc00313.1.g00220.1.sm.mkhc, Zpz_sc00309.1.g00140.1.sm.mkhc, Zpz_sc00188.1.g00280.1.sm.mk, Zpz_sc01919.1.g00180.1.sm.mk, Zpz_sc00653.1.g00020.1.sm.mkhc, Zpz_sc00425.1.g00250.1.sm.mk, Zpz_sc00470.1.g00070.1.am.mk, Zpz_sc03340.1.g00040.1.am.mk, Zpz_sc00887.1.g00080.1.sm.mkhc, Zpz_sc03819.1.g00030.1.sm.mk, Zpz_sc02285.1.g00210.1.sm.mkhc, Zpz_sc02968.1.g00040.1.am.mk, Zpz_sc02743.1.g00060.1.sm.mk, Zpz_sc00426.1.g00300.1.am.mkhc, Zpz_sc00097.1.g00440.1.sm.mkhc, Zpz_sc00005.1.g00250.1.am.mkhc, Zpz_sc01397.1.g00170.1.am.mk, Zpz_sc03047.1.g00040.1.sm.mk,
Zpz_sc01096.1.g00130.1.sm.mk, Zpz_sc00412.1.g00340.1.sm.mkhc, Zpz_sc00055.1.g00760.1.am.mk, Zpz_sc00536.1.g00260.1.sm.mkhc, Zpz_sc01221.1.g00100.1.sm.mkhc, Zpz_sc03384.1.g00010.1.am.mk, Zpz_sc02026.1.g00130.1.sm.mkhc, Zpz_sc00096.1.g00220.1.sm.mkhc, Zpz_sc00125.1.g00230.1.sm.mkhc, Zpz_sc01268.1.g00060.1.sm.mk, Zpz_sc01078.1.g00170.1.sm.mk, Zpz_sc00015.1.g01070.1.sm.mkhc, Zpz_sc00004.1.g01100.1.sm.mkhc, Zpz_sc01259.1.g00070.1.am.mkhc, Zpz_sc00367.1.g00100.1.sm.mk, Zpz_sc01309.1.g00050.1.sm.mkhc, Zpz_sc01339.1.g00200.1.am.mk, Zpz_sc00165.1.g00250.1.sm.mkhc, Zpz_sc02098.1.g00020.1.sm.mkhc, Zpz_sc00394.1.g00080.1.sm.mkhc, Zpz_sc00472.1.g00270.1.sm.mk, Zpz_sc00680.1.g00030.1.sm.mkhc, Zpz_sc00181.1.g00610.1.sm.mk, Zpz_sc00783.1.g00200.1.sm.mk, Zpz_sc00511.1.g00190.1.am.mk,
Zpz_sc00202.1.g00100.1.am.mkhc, Zpz_sc00033.1.g00630.1.sm.mkhc, Zpz_sc00040.1.g00660.1.am.mk, Zpz_sc00347.1.g00010.1.am.mk, Zpz_sc00844.1.g00170.1.sm.mkhc, Zpz_sc00253.1.g00300.1.am.mk, Zpz_sc04120.1.g00020.1.sm.mkhc, Zpz_sc01964.1.g00070.1.am.mk, Zpz_sc00894.1.g00170.1.sm.mk, Zpz_sc01809.1.g00150.1.sm.mk, Zpz_sc01218.1.g00050.1.sm.mk, Zpz_sc00018.1.g00380.1.am.mk, Zpz_sc00671.1.g00170.1.sm.mk, Zpz_sc00107.1.g00140.1.sm.mkhc, Zpz_sc01096.1.g00170.1.sm.mk, Zpz_sc01118.1.g00060.1.sm.mkhc, Zpz_sc03136.1.g00020.1.sm.mk, Zpz_sc01269.1.g00200.1.am.mk, Zpz_sc01103.1.g00220.1.sm.mkhc, Zpz_sc00002.1.g01220.1.sm.mk, Zpz_sc02162.1.g00040.1.sm.mkhc, Zpz_sc00991.1.g00130.1.am.mk, Zpz_sc00313.1.g00020.1.sm.mkhc, Zpz_sc00598.1.g00110.1.sm.mk, Zpz_sc01546.1.g00040.1.am.mkhc,
Zpz_sc01569.1.g00030.1.am.mk, Zpz_sc02227.1.g00030.1.sm.mkhc, Zpz_sc00345.1.g00090.1.sm.mkhc, Zpz_sc00003.1.g01120.1.sm.mkhc, Zpz_sc00661.1.g00310.1.am.mk, Zpz_sc00847.1.g00050.1.sm.mkhc, Zpz_sc02242.1.g00030.1.sm.mk, Zpz_sc01469.1.g00050.1.sm.mkhc, Zpz_sc02343.1.g00020.1.am.mk, Zpz_sc00499.1.g00050.1.am.mk, Zpz_sc02869.1.g00040.1.am.mk, Zpz_sc00267.1.g00320.1.am.mk, Zpz_sc03893.1.g00040.1.sm.mkhc, Zpz_sc00276.1.g00170.1.am.mk, Zpz_sc00206.1.g00470.1.sm.mkhc, Zpz_sc00169.1.g00390.1.sm.mkhc, Zpz_sc05147.1.g00020.1.am.mk, Zpz_sc00027.1.g00570.1.sm.mkhc, Zpz_sc00911.1.g00020.1.sm.mkhc, Zpz_sc00493.1.g00020.1.sm.mkhc, Zpz_sc00661.1.g00360.1.sm.mkhc, Zpz_sc00046.1.g01030.1.sm.mkhc, Zpz_sc00015.1.g00710.1.am.mkhc, Zpz_sc01128.1.g00240.1.am.mk, Zpz_sc02394.1.g00030.1.am.mkhc,
Zpz_sc00336.1.g00070.1.sm.mkhc, Zpz_sc00077.1.g00210.1.am.mk, Zpz_sc03608.1.g00060.1.sm.mkhc, Zpz_sc00346.1.g00110.1.sm.mk, Zpz_sc02893.1.g00020.1.sm.mkhc, Zpz_sc00168.1.g00430.1.sm.mk, Zpz_sc00471.1.g00260.1.am.mkhc, Zpz_sc01159.1.g00020.1.am.mk, Zpz_sc00510.1.g00090.1.am.mkhc, Zpz_sc00330.1.g00180.1.sm.mk, Zpz_sc01037.1.g00020.1.am.mk, Zpz_sc00339.1.g00130.1.sm.mkhc, Zpz_sc00001.1.g03210.1.sm.mkhc, Zpz_sc00849.1.g00130.1.sm.mk, Zpz_sc01521.1.g00070.1.sm.mkhc, Zpz_sc00011.1.g00540.1.am.mk, Zpz_sc00243.1.g00400.1.am.mk, Zpz_sc00047.1.g00630.1.am.mk, Zpz_sc00476.1.g00020.1.am.mk, Zpz_sc01046.1.g00060.1.sm.mkhc, Zpz_sc00074.1.g00700.1.am.mk, Zpz_sc00498.1.g00060.1.am.mk, Zpz_sc01114.1.g00070.1.am.mkhc, Zpz_sc01056.1.g00110.1.sm.mkhc, Zpz_sc00039.1.g00360.1.am.mk,
Zpz_sc01037.1.g00030.1.sm.mk, Zpz_sc00134.1.g00030.1.sm.mk, Zpz_sc00050.1.g00400.1.sm.mkhc, Zpz_sc00020.1.g00960.1.sm.mk, Zpz_sc01443.1.g00120.1.sm.mk, Zpz_sc01773.1.g00160.1.es.mkhc, Zpz_sc00717.1.g00240.1.sm.mkhc, Zpz_sc02356.1.g00010.1.sm.mk, Zpz_sc00209.1.g00060.1.sm.mkhc, Zpz_sc04043.1.g00020.1.sm.mk, Zpz_sc01721.1.g00010.1.sm.mk, Zpz_sc00080.1.g00170.1.sm.mkhc, Zpz_sc00083.1.g00390.1.am.mk, Zpz_sc00245.1.g00110.1.sm.mkhc, Zpz_sc00001.1.g02400.1.sm.mk, Zpz_sc02155.1.g00020.1.sm.mkhc, Zpz_sc02389.1.g00090.1.sm.mkhc, Zpz_sc04200.1.g00030.1.sm.mkhc, Zpz_sc01889.1.g00070.1.sm.mkhc, Zpz_sc02065.1.g00020.1.am.mkhc, Zpz_sc01446.1.g00050.1.am.mkhc, Zpz_sc00856.1.g00130.1.sm.mkhc, Zpz_sc02133.1.g00130.1.sm.mk, Zpz_sc01517.1.g00030.1.sm.mkhc, Zpz_sc03512.1.g00020.1.sm.mk,
Zpz_sc00245.1.g00040.1.sm.mkhc, Zpz_sc01467.1.g00010.1.sm.mkhc, Zpz_sc00148.1.g00540.1.sm.mk, Zpz_sc01647.1.g00170.1.sm.mk, Zpz_sc00127.1.g00620.1.sm.mkhc, Zpz_sc00087.1.g00090.1.sm.mk, Zpz_sc00531.1.g00220.1.sm.mkhc, Zpz_sc01112.1.g00010.1.am.mk, Zpz_sc00535.1.g00430.1.sm.mkhc, Zpz_sc00246.1.g00220.1.am.mk, Zpz_sc00031.1.g00380.1.sm.mkhc, Zpz_sc01248.1.g00070.1.sm.mk, Zpz_sc00560.1.g00090.1.sm.mk, Zpz_sc02247.1.g00030.1.am.mk, Zpz_sc00017.1.g00090.1.am.mk, Zpz_sc01526.1.g00010.1.am.mk, Zpz_sc00803.1.g00180.1.sm.mkhc, Zpz_sc00797.1.g00160.1.am.mkhc, Zpz_sc00422.1.g00350.1.sm.mkhc, Zpz_sc00024.1.g00040.1.am.mk, Zpz_sc02319.1.g00120.1.sm.mk, Zpz_sc00526.1.g00150.1.sm.mkhc, Zpz_sc00001.1.g00870.1.sm.mkhc, Zpz_sc01150.1.g00080.1.sm.mkhc, Zpz_sc00366.1.g00070.1.sm.mkhc,
Zpz_sc00015.1.g01020.1.sm.mkhc, Zpz_sc01630.1.g00160.1.sm.mkhc, Zpz_sc00908.1.g00170.1.sm.mk, Zpz_sc00036.1.g01110.1.sm.mk, Zpz_sc02765.1.g00030.1.sm.mkhc, Zpz_sc00907.1.g00240.1.am.mk, Zpz_sc00475.1.g00210.1.sm.mk, Zpz_sc00322.1.g00060.1.sm.mk, Zpz_sc00186.1.g00150.1.sm.mkhc, Zpz_sc00007.1.g00720.1.am.mk, Zpz_sc04062.1.g00010.1.sm.mkhc, Zpz_sc03865.1.g00070.1.am.mk, Zpz_sc02012.1.g00020.1.sm.mkhc, Zpz_sc00398.1.g00120.1.sm.mk, Zpz_sc00124.1.g00760.1.sm.mkhc, Zpz_sc02377.1.g00080.1.am.mk, Zpz_sc00907.1.g00030.1.sm.mkhc, Zpz_sc01941.1.g00050.1.am.mk, Zpz_sc00146.1.g00250.1.am.mk, Zpz_sc00911.1.g00110.1.sm.mkhc, Zpz_sc03950.1.g00010.1.sm.mk, Zpz_sc02398.1.g00030.1.sm.mk, Zpz_sc04111.1.g00010.1.am.mkhc, Zpz_sc01433.1.g00100.1.am.mk, Zpz_sc00964.1.g00290.1.sm.mkhc,
Zpz_sc00007.1.g01060.1.sm.mkhc, Zpz_sc02317.1.g00070.1.sm.mkhc, Zpz_sc01112.1.g00020.1.sm.mk, Zpz_sc00437.1.g00200.1.sm.mk, Zpz_sc00104.1.g00580.1.am.mk, Zpz_sc00143.1.g00560.1.sm.mk, Zpz_sc01350.1.g00120.1.am.mk, Zpz_sc04056.1.g00020.1.sm.mkhc, Zpz_sc01883.1.g00010.1.am.mk, Zpz_sc03023.1.g00030.1.am.mk, Zpz_sc01652.1.g00130.1.sm.mkhc, Zpz_sc00003.1.g02120.1.am.mk, Zpz_sc00796.1.g00120.1.sm.mk, Zpz_sc00961.1.g00090.1.am.mk, Zpz_sc02095.1.g00160.1.am.mk, Zpz_sc00274.1.g00140.1.sm.mk, Zpz_sc03117.1.g00060.1.sm.mk, Zpz_sc02442.1.g00020.1.sm.mk, Zpz_sc00223.1.g00120.1.sm.mkhc, Zpz_sc00544.1.g00100.1.sm.mkhc, Zpz_sc04262.1.g00010.1.sm.mk, Zpz_sc03495.1.g00060.1.am.mk, Zpz_sc00289.1.g00040.1.sm.mkhc, Zpz_sc00501.1.g00120.1.am.mk, Zpz_sc00624.1.g00030.1.am.mk,
Zpz_sc02747.1.g00040.1.am.mkhc, Zpz_sc00300.1.g00030.1.sm.mkhc, Zpz_sc00219.1.g00280.1.am.mk, Zpz_sc00506.1.g00130.1.sm.mkhc, Zpz_sc02400.1.g00100.1.sm.mk, Zpz_sc00018.1.g00390.1.sm.mkhc, Zpz_sc00543.1.g00280.1.am.mk, Zpz_sc01713.1.g00120.1.sm.mkhc, Zpz_sc03576.1.g00020.1.sm.mkhc, Zpz_sc00537.1.g00030.1.sm.mk, Zpz_sc01042.1.g00270.1.am.mk, Zpz_sc00237.1.g00640.1.sm.mk, Zpz_sc00873.1.g00100.1.sm.mk, Zpz_sc00120.1.g00850.1.sm.mkhc, Zpz_sc01446.1.g00040.1.am.mk, Zpz_sc00586.1.g00130.1.am.mk, Zpz_sc04056.1.g00030.1.am.mk, Zpz_sc01002.1.g00090.1.sm.mkhc, Zpz_sc00318.1.g00260.1.am.mk, Zpz_sc01159.1.g00120.1.sm.mkhc, Zpz_sc00174.1.g00180.1.am.mk, Zpz_sc02405.1.g00010.1.am.mk, Zpz_sc00020.1.g00930.1.am.mk, Zpz_sc00096.1.g00470.1.am.mk, Zpz_sc00150.1.g00070.1.am.mkhc,
Zpz_sc03884.1.g00030.1.sm.mkhc, Zpz_sc03818.1.g00010.1.am.mk, Zpz_sc02218.1.g00030.1.sm.mk, Zpz_sc00564.1.g00030.1.sm.mkhc, Zpz_sc03452.1.g00040.1.sm.mk, Zpz_sc01366.1.g00020.1.am.mk, Zpz_sc00221.1.g00270.1.sm.mkhc, Zpz_sc04489.1.g00030.1.am.mk, Zpz_sc01918.1.g00030.1.sm.mkhc, Zpz_sc01795.1.g00020.1.sm.mk, Zpz_sc01025.1.g00010.1.am.mk, Zpz_sc00001.1.g00610.1.am.mkhc, Zpz_sc01350.1.g00060.1.sm.mkhc, Zpz_sc00029.1.g00950.1.sm.mkhc, Zpz_sc01444.1.g00040.1.sm.mk, Zpz_sc00020.1.g00040.1.sm.mkhc, Zpz_sc00122.1.g00200.1.sm.mkhc, Zpz_sc01101.1.g00050.1.am.mk, Zpz_sc00702.1.g00060.1.am.mk, Zpz_sc01720.1.g00020.1.am.mkhc, Zpz_sc05147.1.g00030.1.am.mkhc, Zpz_sc00685.1.g00160.1.sm.mk, Zpz_sc00580.1.g00260.1.sm.mkhc, Zpz_sc02136.1.g00030.1.am.mk, Zpz_sc01919.1.g00190.1.sm.mkhc,
Zpz_sc00245.1.g00050.1.sm.mk, Zpz_sc01771.1.g00040.1.sm.mk, Zpz_sc00251.1.g00080.1.am.mk, Zpz_sc00823.1.g00200.1.sm.mk, Zpz_sc00117.1.g00110.1.sm.mkhc, Zpz_sc00097.1.g00430.1.sm.mk, Zpz_sc00708.1.g00020.1.sm.mkhc, Zpz_sc02702.1.g00040.1.sm.mkhc, Zpz_sc00005.1.g00160.1.sm.mkhc, Zpz_sc00175.1.g00030.1.sm.mkhc, Zpz_sc00056.1.g00050.1.sm.mkhc, Zpz_sc00694.1.g00070.1.sm.mkhc, Zpz_sc03311.1.g00030.1.sm.mkhc, Zpz_sc00382.1.g00280.1.sm.mkhc, Zpz_sc00286.1.g00500.1.sm.mkhc, Zpz_sc02709.1.g00030.1.sm.mkhc, Zpz_sc03818.1.g00020.1.sm.mkhc, Zpz_sc01121.1.g00040.1.am.mk, Zpz_sc03910.1.g00010.1.am.mk, Zpz_sc00646.1.g00290.1.sm.mkhc, Zpz_sc00581.1.g00180.1.sm.mkhc, Zpz_sc00200.1.g00460.1.sm.mkhc, Zpz_sc00965.1.g00040.1.am.mk, Zpz_sc02218.1.g00040.1.sm.mkhc, Zpz_sc00464.1.g00050.1.sm.mkhc,
Zpz_sc01093.1.g00070.1.am.mk, Zpz_sc00782.1.g00060.1.sm.mkhc, Zpz_sc01032.1.g00070.1.sm.mk, Zpz_sc00722.1.g00130.1.sm.mkhc, Zpz_sc00200.1.g00450.1.sm.mk, Zpz_sc03480.1.g00070.1.am.mk, Zpz_sc00105.1.g00090.1.sm.mkhc, Zpz_sc00579.1.g00300.1.am.mk, Zpz_sc02750.1.g00010.1.sm.mkhc, Zpz_sc00851.1.g00280.1.sm.mkhc, Zpz_sc01314.1.g00020.1.am.mk, Zpz_sc03500.1.g00030.1.sm.mkhc, Zpz_sc01610.1.g00130.1.sm.mk, Zpz_sc00501.1.g00160.1.am.mkhc, Zpz_sc04108.1.g00010.1.am.mk, Zpz_sc00793.1.g00280.1.sm.mkhc, Zpz_sc00013.1.g00050.1.sm.mkhc, Zpz_sc00546.1.g00170.1.am.mk, Zpz_sc00127.1.g00300.1.sm.mk, Zpz_sc03867.1.g00040.1.sm.mkhc, Zpz_sc01369.1.g00140.1.sm.mkhc, Zpz_sc01871.1.g00060.1.am.mk, Zpz_sc01309.1.g00070.1.sm.mkhc, Zpz_sc02239.1.g00040.1.am.mk, Zpz_sc00702.1.g00050.1.am.mkhc,
Zpz_sc00289.1.g00050.1.sm.mk, Zpz_sc00410.1.g00220.1.sm.mk, Zpz_sc00843.1.g00010.1.sm.mk, Zpz_sc00205.1.g00010.1.am.mk, Zpz_sc01864.1.g00070.1.am.mk, Zpz_sc00848.1.g00010.1.sm.mk, Zpz_sc01833.1.g00010.1.sm.mk, Zpz_sc00130.1.g00110.1.sm.mkhc, Zpz_sc00094.1.g00040.1.sm.mk, Zpz_sc01937.1.g00020.1.sm.mk, Zpz_sc00236.1.g00200.1.sm.mkhc, Zpz_sc00127.1.g00290.1.sm.mkhc, Zpz_sc00226.1.g00260.1.am.mk, Zpz_sc02620.1.g00030.1.sm.mkhc, Zpz_sc01027.1.g00130.1.sm.mkhc, Zpz_sc00891.1.g00040.1.sm.mkhc, Zpz_sc02889.1.g00020.1.sm.mkhc, Zpz_sc04844.1.g00020.1.am.mk, Zpz_sc00964.1.g00300.1.sm.mk, Zpz_sc00917.1.g00080.1.am.mk, Zpz_sc04358.1.g00010.1.am.mk, Zpz_sc00148.1.g00510.1.sm.mkhc, Zpz_sc01147.1.g00210.1.sm.mkhc, Zpz_sc00697.1.g00290.1.sm.mkhc, Zpz_sc04248.1.g00030.1.sm.mk,
Zpz_sc02774.1.g00010.1.am.mk, Zpz_sc00153.1.g00170.1.sm.mk, Zpz_sc00057.1.g00340.1.am.mkhc, Zpz_sc03763.1.g00020.1.am.mk, Zpz_sc02851.1.g00070.1.am.mk, Zpz_sc01047.1.g00070.1.am.mkhc, Zpz_sc00991.1.g00140.1.sm.mkhc, Zpz_sc02953.1.g00040.1.sm.mkhc, Zpz_sc00706.1.g00120.1.sm.mk, Zpz_sc01862.1.g00030.1.sm.mk, Zpz_sc01435.1.g00020.1.am.mk, Zpz_sc00097.1.g00550.1.sm.mkhc, Zpz_sc00030.1.g00660.1.sm.mk, Zpz_sc00509.1.g00120.1.am.mk, Zpz_sc00035.1.g00510.1.am.mk, Zpz_sc00077.1.g00650.1.sm.mkhc, Zpz_sc00818.1.g00180.1.am.mk, Zpz_sc00146.1.g00690.1.am.mk, Zpz_sc02438.1.g00020.1.sm.mk, Zpz_sc01636.1.g00090.1.am.mkhc, Zpz_sc01005.1.g00200.1.sm.mkhc, Zpz_sc00187.1.g00690.1.sm.mk, Zpz_sc02131.1.g00120.1.sm.mk, Zpz_sc00360.1.g00100.1.sm.mkhc, Zpz_sc00765.1.g00080.1.es.mkhc,
Zpz_sc00370.1.g00150.1.am.mk, Zpz_sc03049.1.g00050.1.am.mk, Zpz_sc00670.1.g00160.1.sm.mk, Zpz_sc00563.1.g00070.1.am.mk, Zpz_sc01506.1.g00080.1.sm.mkhc, Zpz_sc02364.1.g00080.1.am.mk, Zpz_sc00529.1.g00210.1.sm.mk, Zpz_sc03412.1.g00010.1.am.mk, Zpz_sc00358.1.g00400.1.sm.mkhc, Zpz_sc00001.1.g02810.1.sm.mk, Zpz_sc00499.1.g00060.1.am.mk, Zpz_sc00024.1.g00050.1.am.mk, Zpz_sc01544.1.g00010.1.sm.mk, Zpz_sc01124.1.g00120.1.sm.mkhc, Zpz_sc00175.1.g00530.1.am.mk, Zpz_sc00405.1.g00080.1.sm.mk, Zpz_sc00011.1.g00600.1.am.mk, Zpz_sc01215.1.g00030.1.sm.mkhc, Zpz_sc03360.1.g00030.1.sm.mkhc, Zpz_sc00579.1.g00130.1.sm.mkhc, Zpz_sc01496.1.g00020.1.am.mk, Zpz_sc00161.1.g00240.1.am.mkhc, Zpz_sc00103.1.g00330.1.sm.mk, Zpz_sc01742.1.g00130.1.am.mkhc, Zpz_sc00979.1.g00120.1.am.mk,
Zpz_sc00812.1.g00090.1.sm.mkhc, Zpz_sc00298.1.g00360.1.sm.mk, Zpz_sc03621.1.g00050.1.sm.mk, Zpz_sc02011.1.g00080.1.sm.mk, Zpz_sc00973.1.g00050.1.sm.mk, Zpz_sc00091.1.g00160.1.am.mk, Zpz_sc01093.1.g00080.1.sm.mk, Zpz_sc00906.1.g00110.1.sm.mkhc, Zpz_sc01119.1.g00010.1.sm.mk, Zpz_sc00020.1.g00030.1.am.mk, Zpz_sc01998.1.g00070.1.sm.mkhc, Zpz_sc03475.1.g00060.1.am.mkhc, Zpz_sc00816.1.g00020.1.sm.mkhc, Zpz_sc00097.1.g00470.1.sm.mkhc, Zpz_sc00263.1.g00110.1.sm.mk, Zpz_sc02373.1.g00050.1.sm.mkhc, Zpz_sc00021.1.g00080.1.sm.mkhc, Zpz_sc00069.1.g00120.1.sm.mkhc, Zpz_sc01092.1.g00090.1.sm.mkhc, Zpz_sc00020.1.g00820.1.am.mk, Zpz_sc02201.1.g00050.1.sm.mk, Zpz_sc02197.1.g00010.1.am.mk, Zpz_sc00148.1.g00410.1.am.mkhc, Zpz_sc04224.1.g00050.1.sm.mk, Zpz_sc01036.1.g00080.1.sm.mk,
Zpz_sc01154.1.g00190.1.am.mk, Zpz_sc00219.1.g00290.1.sm.mk, Zpz_sc00640.1.g00100.1.sm.mk, Zpz_sc00781.1.g00010.1.am.mk, Zpz_sc00851.1.g00230.1.sm.mkhc, Zpz_sc00050.1.g00880.1.sm.mk, Zpz_sc00042.1.g00340.1.sm.mkhc, Zpz_sc01190.1.g00210.1.am.mk, Zpz_sc00001.1.g01280.1.am.mk, Zpz_sc00053.1.g00620.1.am.mk, Zpz_sc03453.1.g00020.1.sm.mkhc, Zpz_sc00539.1.g00030.1.am.mk, Zpz_sc01749.1.g00060.1.am.mk, Zpz_sc03343.1.g00050.1.sm.mk, Zpz_sc00058.1.g00700.1.sm.mkhc, Zpz_sc00111.1.g00120.1.am.mk, Zpz_sc00033.1.g00960.1.sm.mk, Zpz_sc00906.1.g00140.1.sm.mk, Zpz_sc00932.1.g00080.1.sm.mkhc, Zpz_sc03085.1.g00040.1.am.mkhc, Zpz_sc01711.1.g00010.1.sm.mkhc

Targets with a motif in a conserved element (4265):
Zpz_sc00142.1.g00720.1.am.mk, Zpz_sc00697.1.g00120.1.sm.mkhc, Zpz_sc02254.1.g00150.1.am.mk, Zpz_sc00019.1.g00080.1.sm.mkhc, Zpz_sc02109.1.g00100.1.am.mk, Zpz_sc01547.1.g00110.1.am.mk, Zpz_sc00530.1.g00270.1.am.mkhc, Zpz_sc00104.1.g00370.1.sm.mkhc, Zpz_sc00900.1.g00110.1.sm.mkhc, Zpz_sc01871.1.g00120.1.sm.mkhc, Zpz_sc00016.1.g01240.1.am.mk, Zpz_sc00104.1.g00670.1.sm.mk, Zpz_sc01192.1.g00200.1.sm.mkhc, Zpz_sc02479.1.g00050.1.am.mkhc, Zpz_sc00001.1.g00220.1.sm.mk, Zpz_sc01107.1.g00050.1.sm.mk, Zpz_sc00164.1.g00170.1.sm.mk, Zpz_sc03108.1.g00030.1.am.mkhc, Zpz_sc00048.1.g00070.1.sm.mkhc, Zpz_sc00241.1.g00080.1.am.mk, Zpz_sc01521.1.g00060.1.sm.mkhc, Zpz_sc01913.1.g00110.1.sm.mkhc, Zpz_sc00355.1.g00080.1.sm.mkhc, Zpz_sc01435.1.g00150.1.am.mk, Zpz_sc01603.1.g00070.1.am.mk,
Zpz_sc00107.1.g00510.1.sm.mk, Zpz_sc00915.1.g00130.1.sm.mk, Zpz_sc00546.1.g00020.1.am.mk, Zpz_sc00236.1.g00480.1.sm.mkhc, Zpz_sc02013.1.g00080.1.sm.mk, Zpz_sc02275.1.g00120.1.sm.mk, Zpz_sc00004.1.g00690.1.sm.mk, Zpz_sc00036.1.g00750.1.sm.mkhc, Zpz_sc00263.1.g00410.1.sm.mkhc, Zpz_sc02799.1.g00010.1.sm.mkhc, Zpz_sc00338.1.g00210.1.am.mk, Zpz_sc00137.1.g00010.1.am.mk, Zpz_sc02920.1.g00060.1.sm.mkhc, Zpz_sc00769.1.g00090.1.am.mk, Zpz_sc03260.1.g00020.1.am.mk, Zpz_sc00032.1.g00330.1.am.mk, Zpz_sc00106.1.g00060.1.sm.mkhc, Zpz_sc00018.1.g00450.1.sm.mk, Zpz_sc00016.1.g01350.1.am.mk, Zpz_sc03455.1.g00040.1.sm.mk, Zpz_sc00702.1.g00100.1.am.mk, Zpz_sc02051.1.g00050.1.sm.mkhc, Zpz_sc00421.1.g00150.1.sm.mk, Zpz_sc00097.1.g00400.1.sm.mkhc, Zpz_sc03085.1.g00070.1.am.mkhc,
Zpz_sc03994.1.g00050.1.sm.mkhc, Zpz_sc04886.1.g00010.1.sm.mk, Zpz_sc02369.1.g00050.1.am.mkhc, Zpz_sc00104.1.g00240.1.am.mk, Zpz_sc02549.1.g00020.1.sm.mkhc, Zpz_sc00562.1.g00060.1.sm.mkhc, Zpz_sc00576.1.g00050.1.sm.mkhc, Zpz_sc01095.1.g00160.1.am.mk, Zpz_sc02964.1.g00110.1.sm.mk, Zpz_sc00227.1.g00270.1.am.mk, Zpz_sc01028.1.g00060.1.am.mkhc, Zpz_sc02656.1.g00040.1.sm.mk, Zpz_sc00857.1.g00300.1.sm.mkhc, Zpz_sc00385.1.g00470.1.am.mk, Zpz_sc00889.1.g00260.1.sm.mk, Zpz_sc00318.1.g00280.1.sm.mkhc, Zpz_sc00318.1.g00210.1.sm.mkhc, Zpz_sc03130.1.g00100.1.sm.mkhc, Zpz_sc00498.1.g00090.1.am.mk, Zpz_sc01484.1.g00050.1.am.mkhc, Zpz_sc01039.1.g00210.1.sm.mk, Zpz_sc01051.1.g00140.1.sm.mkhc, Zpz_sc00258.1.g00230.1.sm.mkhc, Zpz_sc00307.1.g00200.1.am.mk, Zpz_sc00074.1.g00310.1.sm.mk,
Zpz_sc00644.1.g00190.1.sm.mk, Zpz_sc04589.1.g00030.1.am.mk, Zpz_sc00576.1.g00010.1.am.mk, Zpz_sc03256.1.g00030.1.am.mk, Zpz_sc00337.1.g00280.1.am.mk, Zpz_sc00017.1.g01500.1.sm.mkhc, Zpz_sc00322.1.g00600.1.sm.mk, Zpz_sc00839.1.g00050.1.am.mkhc, Zpz_sc02125.1.g00070.1.am.mk, Zpz_sc00707.1.g00080.1.sm.mk, Zpz_sc00991.1.g00120.1.sm.mk, Zpz_sc00393.1.g00100.1.sm.mk, Zpz_sc00857.1.g00290.1.am.mk, Zpz_sc00036.1.g00420.1.sm.mkhc, Zpz_sc00002.1.g00830.1.sm.mkhc, Zpz_sc00712.1.g00050.1.am.mk, Zpz_sc00146.1.g00050.1.am.mk, Zpz_sc00426.1.g00190.1.am.mkhc, Zpz_sc00555.1.g00200.1.sm.mkhc, Zpz_sc01433.1.g00040.1.sm.mkhc, Zpz_sc01430.1.g00090.1.am.mk, Zpz_sc00491.1.g00300.1.sm.mkhc, Zpz_sc02679.1.g00100.1.sm.mk, Zpz_sc02507.1.g00040.1.sm.mkhc, Zpz_sc01163.1.g00100.1.sm.mk,
Zpz_sc02770.1.g00020.1.am.mk, Zpz_sc00893.1.g00220.1.sm.mk, Zpz_sc02982.1.g00020.1.sm.mkhc, Zpz_sc00300.1.g00040.1.sm.mk, Zpz_sc03187.1.g00070.1.am.mkhc, Zpz_sc01933.1.g00080.1.sm.mk, Zpz_sc00483.1.g00020.1.sm.mk, Zpz_sc00015.1.g00390.1.sm.mk, Zpz_sc00565.1.g00190.1.sm.mkhc, Zpz_sc00157.1.g00280.1.sm.mkhc, Zpz_sc01122.1.g00060.1.sm.mkhc, Zpz_sc00344.1.g00080.1.am.mkhc, Zpz_sc00438.1.g00330.1.sm.mk, Zpz_sc01346.1.g00030.1.sm.mkhc, Zpz_sc01967.1.g00030.1.am.mkhc, Zpz_sc00851.1.g00220.1.sm.mkhc, Zpz_sc00406.1.g00360.1.sm.mkhc, Zpz_sc00132.1.g00380.1.es.mkhc, Zpz_sc04642.1.g00010.1.am.mk, Zpz_sc00148.1.g00600.1.am.mk, Zpz_sc00859.1.g00070.1.sm.mk, Zpz_sc00031.1.g00010.1.am.mk, Zpz_sc00036.1.g01160.1.am.mk, Zpz_sc00738.1.g00100.1.sm.mkhc, Zpz_sc00340.1.g00010.1.sm.mkhc,
Zpz_sc04569.1.g00020.1.am.mk, Zpz_sc00435.1.g00140.1.am.mk, Zpz_sc01305.1.g00120.1.sm.mkhc, Zpz_sc01696.1.g00150.1.sm.mk, Zpz_sc00281.1.g00570.1.sm.mkhc, Zpz_sc02678.1.g00010.1.sm.mkhc, Zpz_sc00559.1.g00190.1.sm.mkhc, Zpz_sc01783.1.g00080.1.sm.mkhc, Zpz_sc00391.1.g00240.1.sm.mkhc, Zpz_sc00277.1.g00140.1.am.mkhc, Zpz_sc01802.1.g00030.1.sm.mkhc, Zpz_sc01074.1.g00010.1.am.mk, Zpz_sc01241.1.g00050.1.sm.mk, Zpz_sc01720.1.g00060.1.sm.mkhc, Zpz_sc00898.1.g00120.1.sm.mkhc, Zpz_sc00196.1.g00130.1.sm.mk, Zpz_sc02182.1.g00090.1.sm.mkhc, Zpz_sc00800.1.g00010.1.am.mkhc, Zpz_sc01091.1.g00050.1.am.mk, Zpz_sc02977.1.g00010.1.sm.mkhc, Zpz_sc01951.1.g00030.1.sm.mk, Zpz_sc04161.1.g00030.1.sm.mk, Zpz_sc03515.1.g00030.1.sm.mkhc, Zpz_sc02391.1.g00110.1.sm.mk, Zpz_sc00121.1.g00400.1.sm.mkhc,
Zpz_sc00035.1.g00100.1.sm.mkhc, Zpz_sc00155.1.g00360.1.am.mkhc, Zpz_sc01286.1.g00080.1.sm.mkhc, Zpz_sc04426.1.g00030.1.am.mkhc, Zpz_sc00399.1.g00030.1.am.mk, Zpz_sc04307.1.g00020.1.am.mk, Zpz_sc01322.1.g00090.1.sm.mkhc, Zpz_sc02482.1.g00040.1.am.mk, Zpz_sc00537.1.g00200.1.am.mk, Zpz_sc00439.1.g00120.1.sm.mkhc, Zpz_sc02506.1.g00050.1.sm.mkhc, Zpz_sc04223.1.g00050.1.sm.mk, Zpz_sc04318.1.g00020.1.am.mk, Zpz_sc00018.1.g00360.1.sm.mkhc, Zpz_sc02614.1.g00030.1.am.mkhc, Zpz_sc01844.1.g00050.1.am.mk, Zpz_sc01840.1.g00040.1.sm.mkhc, Zpz_sc01483.1.g00200.1.sm.mkhc, Zpz_sc02336.1.g00100.1.sm.mk, Zpz_sc00221.1.g00100.1.am.mkhc, Zpz_sc01753.1.g00050.1.sm.mkhc, Zpz_sc01638.1.g00040.1.sm.mkhc, Zpz_sc01109.1.g00150.1.am.mk, Zpz_sc00501.1.g00100.1.sm.mkhc, Zpz_sc00097.1.g00150.1.sm.mkhc,
Zpz_sc00110.1.g00550.1.sm.mkhc, Zpz_sc00927.1.g00020.1.sm.mkhc, Zpz_sc00104.1.g00190.1.sm.mkhc, Zpz_sc00046.1.g00900.1.sm.mkhc, Zpz_sc00356.1.g00180.1.am.mk, Zpz_sc01264.1.g00150.1.sm.mk, Zpz_sc04388.1.g00020.1.sm.mk, Zpz_sc01568.1.g00020.1.am.mk, Zpz_sc00037.1.g00200.1.am.mk, Zpz_sc00298.1.g00440.1.am.mk, Zpz_sc03852.1.g00050.1.am.mk, Zpz_sc02717.1.g00040.1.am.mk, Zpz_sc02841.1.g00060.1.am.mk, Zpz_sc03590.1.g00050.1.sm.mkhc, Zpz_sc02440.1.g00120.1.sm.mkhc, Zpz_sc04041.1.g00030.1.am.mk, Zpz_sc00592.1.g00080.1.sm.mkhc, Zpz_sc00838.1.g00090.1.sm.mk, Zpz_sc02705.1.g00100.1.am.mk, Zpz_sc00820.1.g00180.1.sm.mkhc, Zpz_sc01581.1.g00040.1.am.mkhc, Zpz_sc03748.1.g00020.1.sm.mk, Zpz_sc01477.1.g00020.1.sm.mkhc, Zpz_sc00412.1.g00160.1.sm.mk, Zpz_sc02202.1.g00070.1.am.mk,
Zpz_sc00445.1.g00200.1.sm.mkhc, Zpz_sc00592.1.g00230.1.sm.mk, Zpz_sc00140.1.g00140.1.sm.mkhc, Zpz_sc00727.1.g00110.1.sm.mkhc, Zpz_sc01281.1.g00140.1.am.mk, Zpz_sc05000.1.g00050.1.am.mk, Zpz_sc00419.1.g00150.1.sm.mkhc, Zpz_sc00539.1.g00090.1.sm.mkhc, Zpz_sc02629.1.g00070.1.sm.mkhc, Zpz_sc00192.1.g00430.1.sm.mk, Zpz_sc01913.1.g00120.1.am.mk, Zpz_sc00371.1.g00350.1.am.mk, Zpz_sc01027.1.g00120.1.sm.mkhc, Zpz_sc01543.1.g00040.1.am.mk, Zpz_sc01860.1.g00100.1.sm.mkhc, Zpz_sc01721.1.g00150.1.am.mk, Zpz_sc00339.1.g00110.1.sm.mkhc, Zpz_sc01782.1.g00050.1.sm.mk, Zpz_sc02306.1.g00080.1.sm.mkhc, Zpz_sc00532.1.g00400.1.sm.mk, Zpz_sc00598.1.g00250.1.sm.mkhc, Zpz_sc02336.1.g00110.1.am.mk, Zpz_sc01094.1.g00110.1.sm.mk, Zpz_sc00165.1.g00040.1.sm.mkhc, Zpz_sc03628.1.g00020.1.sm.mkhc,
Zpz_sc00377.1.g00330.1.sm.mkhc, Zpz_sc00785.1.g00140.1.am.mk, Zpz_sc00007.1.g00020.1.am.mk, Zpz_sc00461.1.g00230.1.sm.mkhc, Zpz_sc01547.1.g00050.1.sm.mk, Zpz_sc01334.1.g00090.1.sm.mkhc, Zpz_sc01879.1.g00140.1.sm.mkhc, Zpz_sc00394.1.g00150.1.sm.mkhc, Zpz_sc00171.1.g00520.1.sm.mkhc, Zpz_sc02375.1.g00040.1.sm.mkhc, Zpz_sc00120.1.g00390.1.sm.mkhc, Zpz_sc00134.1.g00600.1.sm.mk, Zpz_sc03109.1.g00010.1.sm.mk, Zpz_sc00113.1.g00670.1.sm.mkhc, Zpz_sc01563.1.g00060.1.sm.mk, Zpz_sc00338.1.g00220.1.am.mkhc, Zpz_sc00553.1.g00190.1.am.mk, Zpz_sc00104.1.g00640.1.am.mk, Zpz_sc00411.1.g00230.1.sm.mkhc, Zpz_sc00012.1.g00750.1.am.mk, Zpz_sc04280.1.g00020.1.am.mk, Zpz_sc01042.1.g00260.1.sm.mk, Zpz_sc01770.1.g00110.1.sm.mkhc, Zpz_sc03919.1.g00010.1.am.mk, Zpz_sc00169.1.g00040.1.am.mk,
Zpz_sc01722.1.g00040.1.sm.mkhc, Zpz_sc00261.1.g00400.1.sm.mk, Zpz_sc02786.1.g00040.1.sm.mk, Zpz_sc00016.1.g00040.1.am.mk, Zpz_sc01105.1.g00180.1.sm.mkhc, Zpz_sc00134.1.g00660.1.am.mk, Zpz_sc00777.1.g00030.1.sm.mk, Zpz_sc01408.1.g00010.1.sm.mkhc, Zpz_sc03582.1.g00090.1.am.mk, Zpz_sc01202.1.g00110.1.sm.mkhc, Zpz_sc02518.1.g00030.1.am.mk, Zpz_sc00234.1.g00340.1.am.mk, Zpz_sc03488.1.g00020.1.sm.mk, Zpz_sc04088.1.g00040.1.sm.mk, Zpz_sc01264.1.g00080.1.sm.mk, Zpz_sc01996.1.g00140.1.am.mk, Zpz_sc00161.1.g00140.1.am.mkhc, Zpz_sc02559.1.g00020.1.sm.mk, Zpz_sc00073.1.g00020.1.sm.mkhc, Zpz_sc00069.1.g00270.1.am.mk, Zpz_sc00171.1.g00130.1.sm.mk, Zpz_sc05126.1.g00030.1.sm.mkhc, Zpz_sc02398.1.g00010.1.am.mk, Zpz_sc00109.1.g00420.1.am.mk, Zpz_sc02946.1.g00020.1.am.mk
